Organism: Hydrogenophaga borbori. Proteins placed by automatic annotation (unreviewed entries).

Sub-pathway: L-kynurenine from L-tryptophan
Step 1 of 2: tryptophan 2,3-dioxygenase (EC 1.13.11.11). Genes: kynA (DY262_13595, A0A372EIK5)
  L-tryptophan + O2 = N-formyl-L-kynurenine [RHEA:24536]
Step 2 of 2: arylformamidase (EC 3.5.1.9). Genes: kynB (DY262_13605, A0A372EIW4)
  N-formyl-L-kynurenine + H2O = L-kynurenine + formate + H(+) [RHEA:13009]

Pathway: L-tryptophan degradation via kynurenine pathway (amino-acid degradation) in Hydrogenophaga borbori.
